Pathway: O-Antigen nucleotide sugar biosynthesis - Thermotomaculum hydrothermale
KEGG pathway thyd00541
Organism: Thermotomaculum hydrothermale (Prokaryotes > Bacteria > Acidobacteriota > Thermotomaculum)
Projected from a reference pathway through KEGG orthologs, so not all of it need apply to this organism.
Class: Metabolism > Glycan biosynthesis and metabolism

CMP-KDO biosynthesis, ribulose-5P => CMP-KDO (module M00063, complete in this genome)
1. D-Ribulose 5-phosphate <=> D-Arabinose 5-phosphate. D-Arabinose 5-phosphate <=> D-Ribulose 5-phosphate (R01530, EC 5.3.1.13). Catalysed by arabinose-5-phosphate isomerase: ksdD (TTHT_1030).
2. D-Arabinose 5-phosphate => 3-Deoxy-D-manno-octulosonate 8-phosphate. 3-Deoxy-D-manno-octulosonate 8-phosphate + Orthophosphate <=> Phosphoenolpyruvate + D-Arabinose 5-phosphate + H2O (R03254, EC 2.5.1.55). Catalysed by 2-dehydro-3-deoxyphosphooctonate aldolase (KDO 8-P synthase): kdsA (TTHT_1031).
3. 3-Deoxy-D-manno-octulosonate 8-phosphate => 3-Deoxy-D-manno-octulosonate. 3-Deoxy-D-manno-octulosonate 8-phosphate + H2O <=> 3-Deoxy-D-manno-octulosonate + Orthophosphate (R03350, EC 3.1.3.45). Catalysed by 3-deoxy-D-manno-octulosonate 8-phosphate phosphatase (KDO 8-P phosphatase): kdsC (TTHT_1029).
4. 3-Deoxy-D-manno-octulosonate => CMP-3-deoxy-D-manno-octulosonate. CTP + 3-Deoxy-D-manno-octulosonate <=> Diphosphate + CMP-3-deoxy-D-manno-octulosonate (R03351, EC 2.7.7.38). Catalysed by 3-deoxy-manno-octulosonate cytidylyltransferase (CMP-KDO synthetase): kdsB (TTHT_1033).

dTDP-L-Rha biosynthesis, Glc-1P => dTDP-L-Rha (module M00793, complete in this genome)
1. D-Glucose 1-phosphate => dTDP-glucose. dTTP + D-Glucose 1-phosphate <=> Diphosphate + dTDP-glucose (R02328, EC 2.7.7.24). Catalysed by glucose-1-phosphate thymidylyltransferase: rfbA (TTHT_0691).
2. dTDP-glucose => dTDP-4-oxo-6-deoxy-D-glucose. dTDP-glucose <=> dTDP-4-oxo-6-deoxy-D-glucose + H2O (R06513, EC 4.2.1.46). Catalysed by dTDP-glucose 4,6-dehydratase: rfbB (TTHT_1964).
3. dTDP-4-oxo-6-deoxy-D-glucose <=> dTDP-4-dehydro-beta-L-rhamnose (R06514, EC 5.1.3.13). Catalysed by dTDP-4-dehydrorhamnose 3,5-epimerase: rfbC (TTHT_0692).
4. dTDP-4-dehydro-beta-L-rhamnose => dTDP-L-rhamnose. dTDP-L-rhamnose + NADP+ <=> dTDP-4-dehydro-beta-L-rhamnose + NADPH + H+ (R02777, EC 1.1.1.133). Catalysed by dTDP-4-dehydrorhamnose reductase: rfbD (TTHT_1965).

GDP-L-Fuc biosynthesis, GDP-Man => GDP-L-Fuc (module M01016, complete in this genome)
1. GDP-mannose => GDP-4-dehydro-6-deoxy-D-mannose. GDP-mannose <=> GDP-4-dehydro-6-deoxy-D-mannose + H2O (R00888, EC 4.2.1.47). Catalysed by GDPmannose 4,6-dehydratase: gmd (TTHT_0298).
2. GDP-4-dehydro-6-deoxy-D-mannose => GDP-L-fucose. GDP-L-fucose + NADP+ <=> GDP-4-dehydro-6-deoxy-D-mannose + NADPH + H+ (R05692, EC 1.1.1.271). Catalysed by GDP-L-fucose synthase: fcl (TTHT_0297).

ADP-LDmanHep biosynthesis, sedoheptulose-7P => ADP-LDmanHep (module M00064, partly present)
1. Sedoheptulose 7-phosphate => D-glycero-beta-D-manno-Heptose 7-phosphate. Reaction R05645. No gene is listed for this step.
2. D-glycero-beta-D-manno-Heptose 7-phosphate => D-glycero-beta-D-manno-Heptose 1,7-bisphosphate. ATP + D-glycero-beta-D-manno-Heptose 7-phosphate <=> ADP + D-glycero-beta-D-manno-Heptose 1,7-bisphosphate (R05646, EC 2.7.1.167). Catalysed by D-glycero-beta-D-manno-heptose-7-phosphate kinase: gmhC (TTHT_2098).
3. D-glycero-beta-D-manno-Heptose 1,7-bisphosphate => D-glycero-beta-D-manno-Heptose 1-phosphate. D-glycero-beta-D-manno-Heptose 1,7-bisphosphate + H2O <=> D-glycero-beta-D-manno-Heptose 1-phosphate + Orthophosphate (R05647, EC 3.1.3.82). Catalysed by D-glycero-D-manno-heptose 1,7-bisphosphate phosphatase: gmhB (TTHT_2097).
4. D-glycero-beta-D-manno-Heptose 1-phosphate => ADP-D-glycero-beta-D-manno-heptose. ATP + D-glycero-beta-D-manno-Heptose 1-phosphate <=> Diphosphate + ADP-D-glycero-beta-D-manno-heptose (R05644, EC 2.7.7.70). Catalysed by D-glycero-beta-D-manno-heptose 1-phosphate adenylyltransferase: TTHT_2099.
5. ADP-D-glycero-beta-D-manno-heptose => ADP-L-glycero-beta-D-manno-heptose. Reaction R05176. No gene is listed for this step.

Further reactions
- UDP-glucose => UDP-glucuronate. UDP-glucose + H2O + 2 NAD+ <=> UDP-glucuronate + 2 NADH + 2 H+ (R00286, EC 1.1.1.22). Catalysed by UDPglucose 6-dehydrogenase: ugd (TTHT_2204).
- UDP-N-acetyl-alpha-D-glucosamine => UDP-N-acetyl-2-amino-2-deoxy-D-glucuronate. UDP-N-acetyl-alpha-D-glucosamine + 2 NAD+ + H2O <=> UDP-N-acetyl-2-amino-2-deoxy-D-glucuronate + 2 NADH + 2 H+ (R00421, EC 1.1.1.136). Catalysed by UDP-N-acetyl-D-glucosamine dehydrogenase: wbpA (TTHT_0543).
- D-glycero-alpha-D-manno-Heptose 1,7-bisphosphate => D-glycero-alpha-D-manno-Heptose 1-phosphate. D-glycero-alpha-D-manno-Heptose 1,7-bisphosphate + H2O <=> D-glycero-alpha-D-manno-Heptose 1-phosphate + Orthophosphate (R09771, EC 3.1.3.83). Catalysed by D-glycero-D-manno-heptose 1,7-bisphosphate phosphatase: gmhB.
- D-Mannose 1-phosphate <=> GDP-mannose. GTP + D-Mannose 1-phosphate <=> Diphosphate + GDP-mannose (R00885, EC 2.7.7.13). Catalysed by mannose-1-phosphate guanylyltransferase: TTHT_1523; mannose-1-phosphate guanylyltransferase: manC (TTHT_1966).
- D-Glucose 1-phosphate <=> UDP-glucose. UTP + D-Glucose 1-phosphate <=> Diphosphate + UDP-glucose (R00289, EC 2.7.7.9). Catalysed by UTP--glucose-1-phosphate uridylyltransferase: galU (TTHT_0366).
- N-Acetyl-alpha-D-glucosamine 1-phosphate => UDP-N-acetyl-alpha-D-glucosamine. UTP + N-Acetyl-alpha-D-glucosamine 1-phosphate <=> Diphosphate + UDP-N-acetyl-alpha-D-glucosamine (R00416, EC 2.7.7.23). Catalysed by bifunctional UDP-N-acetylglucosamine pyrophosphorylase / glucosamine-1-phosphate N-acetyltransferase: glmU (TTHT_1488).

Modules complete in this genome
- CMP-KDO biosynthesis, ribulose-5P => CMP-KDO (M00063)
- dTDP-L-Rha biosynthesis, Glc-1P => dTDP-L-Rha (M00793)
- GDP-L-Fuc biosynthesis, GDP-Man => GDP-L-Fuc (M01016)
